(R)-pantothenate biosynthesis in Kribbella pratensis

Class: Cofactor biosynthesis. Proteins placed by automatic annotation (unreviewed entries).

Sub-pathway: (R)-pantoate from 3-methyl-2-oxobutanoate
Step 1 of 2: 3-methyl-2-oxobutanoate hydroxymethyltransferase (EC 2.1.2.11). Genes: panB (EV653_0642, A0A4R8CGQ3)
  (6R)-5,10-methylene-5,6,7,8-tetrahydrofolate + 3-methyl-2-oxobutanoate + H2O = 2-dehydropantoate + (6S)-5,6,7,8-tetrahydrofolate [RHEA:11824]
Step 2 of 2: 2-dehydropantoate 2-reductase (EC 1.1.1.169). Genes: EV653_3545 (A0A4R8C1C6)
  (R)-pantoate + NADP(+) = 2-dehydropantoate + NADPH + H(+) [RHEA:16233]

Sub-pathway: beta-alanine from L-aspartate
Step 1 of 1: aspartate 1-decarboxylase (EC 4.1.1.11). Genes: panD (EV653_4262, A0A4R8C3A5)
  L-aspartate + H(+) = beta-alanine + CO2 [RHEA:19497]

Sub-pathway: (R)-pantothenate from (R)-pantoate and beta-alanine
Step 1 of 1: pantoate--beta-alanine ligase (AMP-forming) (EC 6.3.2.1). Genes: panC (EV653_7148, A0A4R8BU59)
  (R)-pantoate + beta-alanine + ATP = (R)-pantothenate + AMP + diphosphate + H(+) [RHEA:10912]
